Pantothenate/CoA biosynthesis in Cupidesulfovibrio liaohensis KPS

Genome GCF_031326125.1 (Thermodesulfobacteriota); 5 of 13 orthologous groups present.

- PanB, Ketopantoate hydroxymethyltransferase (COG0413; EC 2.1.2.11): KPS_RS16940 (WP_309541294.1, 303 aa)
- GadA, Aspartate 1-decarboxylase (COG0076; EC 4.1.1.11): KPS_RS16800 (WP_309541271.1, 493 aa)
- PanC, Pantothenate synthetase (pantoate--beta-alanine ligase, AMP-forming) (COG0414; EC 6.3.2.1): KPS_RS16930 (WP_309541292.1, 283 aa)
- CoaBC, Phosphopantothenoylcysteine synthetase (COG0452; EC 4.1.1.36;EC 6.3.2.5): KPS_RS11450 (WP_309540385.1, 418 aa)
- CoaE, Dephospho-CoA kinase (COG0237; EC 2.7.1.24): KPS_RS05515 (WP_309542413.1, 558 aa)
Not found in this genome: PanE (COG1893), PanD (COG0853), aPPS (COG1701), CoaA (COG1072), PanK (COG5146), PoK (COG1829), CoaD (COG0669), CAB4 (COG1019)
